Propanoate degradation in Neomicrococcus aestuarii

Class: Organic acid metabolism. Proteins placed by automatic annotation (unreviewed entries).

Member: aconitate hydratase (EC 4.2.1.3). Genes: BHE16_00700 (A0A1L2ZKB1)
  citrate = D-threo-isocitrate [RHEA:10336]
Member: methylisocitrate lyase (EC 4.1.3.30). Genes: BHE16_03615 (A0A1L2ZM89)
  (2S,3R)-3-hydroxybutane-1,2,3-tricarboxylate = pyruvate + succinate [RHEA:16809]
Member: 3-isopropylmalate dehydratase (EC 4.2.1.33). Genes: leuC (BHE16_01535, A0A1L2ZKG3)
  (2R,3S)-3-isopropylmalate = (2S)-2-isopropylmalate [RHEA:32287]
